Pgriseofulvum (Penicillium-GEMs): 2,5-xylenol and 3,5-xylenol degradation
Organism: Penicillium griseofulvum
6 reactions and 9 genes.
The model file names no subsystems; reactions are grouped by the subsystem or pathway that their identifiers have in BiGG, VMH, KEGG or MetaCyc, so a group may be only a fragment of its pathway.

1. no name ENZRXN-24111 (RXN-16950)
   oxygen + H+ + NADH + 3-hydroxy-5-methyl-benzoate => 3-methylgentisate + NAD+ + H2O  (CCO-CYTOSOL)
   Genes: KXG45950.1 or KXG48319.1 or KXG52483.1 or KXG53995.1

2. no name ENZRXN-24118 (RXN-16945)
   3-methylgentisate + oxygen => (2E)-2-methyl-4,6-dioxohept-2-enedioate + H+  (CCO-CYTOSOL)
   Genes: KXG52482.1

3. no name ENZRXN-24108 (RXN-16946)
   H2O + (2E)-2-methyl-4,6-dioxohept-2-enedioate => citraconate + pyruvate + H+  (CCO-CYTOSOL)
   Genes: KXG45237.1 or KXG45374.1 or KXG48296.1 or KXG52484.1

4. no name ENZRXN-24110 (RXN-16949)
   NADH + H+ + oxygen + 3-hydroxy-4-methyl-benzoate => H2O + NAD+ + 4-methylgentisate  (CCO-CYTOSOL)
   Genes: KXG45950.1 or KXG48319.1 or KXG52483.1 or KXG53995.1

5. no name ENZRXN-24120 (RXN-16947)
   4-methylgentisate + oxygen => H+ + (2E)-3-methyl-4,6-dioxohept-2-enedioate  (CCO-CYTOSOL)
   Genes: KXG52482.1

6. no name ENZRXN-24109 (RXN-16948)
   H2O + (2E)-3-methyl-4,6-dioxohept-2-enedioate => pyruvate + citraconate + H+  (CCO-CYTOSOL)
   Genes: KXG45237.1 or KXG45374.1 or KXG48296.1 or KXG52484.1

Genes: KXG45950.1, KXG48319.1, KXG52483.1, KXG53995.1, KXG45237.1, KXG45374.1, KXG48296.1, KXG52484.1, KXG52482.1